Oxidoreductases: acting on a peroxide as acceptor (EC 1.11) in the metabolic network seed_Opt243277_1 of Vibrio cholerae serotype O1 (strain ATCC 39315 / El Tor Inaba N16961)

- hydrogen peroxide reductase (thioredoxin) (rxn09296): H2O2 + Thioredoxin => trdox + 2 H2O [cytoplasm]. Genes: peg.302. EC 1.11.1.-
- hydrogen-peroxide:hydrogen-peroxide oxidoreductase (rxn00006): 2 H2O2 => O2 + 2 H2O [cytoplasm]. Genes: peg.1541 or peg.1566. EC 1.11.1.6, 1.11.1.21
